Thiamine metabolism - Sinomonas puerhi
KEGG pathway spue00730
Organism: Sinomonas puerhi (Prokaryotes > Bacteria > Actinomycetota > Sinomonas)
Genes are placed on KEGG's reference pathway by orthology. The organism may not use every step.
Class: Metabolism > Metabolism of cofactors and vitamins

Thiamine biosynthesis, prokaryotes, AIR (+ DXP/glycine) => TMP/TPP (module M00895, partly present)
1. Sulfur-carrier protein => Adenylyl-[sulfur-carrier protein]. Reaction R07459. No gene is listed for this step.
2. Adenylyl-[sulfur-carrier protein] => Thiocarboxy-[sulfur-carrier protein]. Reaction R07461. No gene is listed for this step.
3. New starting compound: Glycine => Iminoglycine. Glycine + Oxygen <=> Iminoglycine + Hydrogen peroxide (R07463, EC 1.4.3.19). Catalysed by glycine oxidase: thiO (AB5L97_12610).
4. 1-Deoxy-D-xylulose 5-phosphate + Iminoglycine + Thiocarboxy-[sulfur-carrier protein] => 2-[(2R,5Z)-2-Carboxy-4-methylthiazol-5(2H)-ylidene]ethyl phosphate. 1-Deoxy-D-xylulose 5-phosphate + Iminoglycine + Thiocarboxy-[sulfur-carrier protein] <=> 2-[(2R,5Z)-2-Carboxy-4-methylthiazol-5(2H)-ylidene]ethyl phosphate + Sulfur-carrier protein + 2 H2O (R10247, EC 2.8.1.10). Catalysed by thiazole synthase: AB5L97_12600.
5. 2-[(2R,5Z)-2-Carboxy-4-methylthiazol-5(2H)-ylidene]ethyl phosphate => 2-(2-Carboxy-4-methylthiazol-5-yl)ethyl phosphate. Reaction R09977. No gene is listed for this step.
6. New starting compound: Aminoimidazole ribotide => 4-Amino-2-methyl-5-(phosphooxymethyl)pyrimidine. Aminoimidazole ribotide + S-Adenosyl-L-methionine <=> 4-Amino-2-methyl-5-(phosphooxymethyl)pyrimidine + 5'-Deoxyadenosine + L-Methionine + Formate + CO (R03472, EC 4.1.99.17). Catalysed by phosphomethylpyrimidine synthase: thiC (AB5L97_11030).
7. 4-Amino-2-methyl-5-(phosphooxymethyl)pyrimidine => 4-Amino-5-hydroxymethyl-2-methylpyrimidine diphosphate. ATP + 4-Amino-2-methyl-5-(phosphooxymethyl)pyrimidine <=> ADP + 4-Amino-5-hydroxymethyl-2-methylpyrimidine diphosphate (R04509, EC 2.7.4.7). Catalysed by hydroxymethylpyrimidine/phosphomethylpyrimidine kinase: thiD (AB5L97_10565).
8. 4-Amino-5-hydroxymethyl-2-methylpyrimidine diphosphate + 2-(2-Carboxy-4-methylthiazol-5-yl)ethyl phosphate => Thiamin monophosphate. 4-Amino-5-hydroxymethyl-2-methylpyrimidine diphosphate + 2-(2-Carboxy-4-methylthiazol-5-yl)ethyl phosphate <=> Thiamin monophosphate + Diphosphate + CO2 (R10712, EC 2.5.1.3). Catalysed by thiamine-phosphate pyrophosphorylase: thiE (AB5L97_12615).
9. Thiamin monophosphate => Thiamin diphosphate. ATP + Thiamin monophosphate <=> ADP + Thiamin diphosphate (R00617, EC 2.7.4.16). Catalysed by thiamine-monophosphate kinase: AB5L97_11170.

Thiamine salvage pathway, HMP/HET => TMP (module M00899, partly present)
1. 5-(2-Hydroxyethyl)-4-methylthiazole => 4-Methyl-5-(2-phosphooxyethyl)thiazole. Reaction R04448. No gene is listed for this step.
2. New starting compound: 4-Amino-5-hydroxymethyl-2-methylpyrimidine => 4-Amino-2-methyl-5-(phosphooxymethyl)pyrimidine. ATP + 4-Amino-5-hydroxymethyl-2-methylpyrimidine <=> ADP + 4-Amino-2-methyl-5-(phosphooxymethyl)pyrimidine (R03471, EC 2.7.1.49). Catalysed by hydroxymethylpyrimidine/phosphomethylpyrimidine kinase: thiD.
3. 4-Amino-2-methyl-5-(phosphooxymethyl)pyrimidine => 4-Amino-5-hydroxymethyl-2-methylpyrimidine diphosphate. Reaction R04509 (thiD), as in step 7 of module M00895.
4. 4-Amino-5-hydroxymethyl-2-methylpyrimidine diphosphate + 4-Methyl-5-(2-phosphooxyethyl)thiazole => Thiamin monophosphate. 4-Amino-5-hydroxymethyl-2-methylpyrimidine diphosphate + 4-Methyl-5-(2-phosphooxyethyl)thiazole <=> Diphosphate + Thiamin monophosphate (R03223, EC 2.5.1.3). Catalysed by thiamine-phosphate pyrophosphorylase: thiE.

Further reactions
* Thiamin monophosphate => Thiamine. Thiamin monophosphate + H2O <=> Thiamine + Orthophosphate (R02135, EC 3.1.3.1). Catalysed by alkaline phosphatase: AB5L97_19115.
* Thiamin diphosphate => Thiamin triphosphate. Thiamin diphosphate + ADP <=> Thiamin triphosphate + AMP (R11319, EC 2.7.4.3). Catalysed by adenylate kinase: AB5L97_13750.
* D-Glyceraldehyde 3-phosphate + Pyruvate => 1-Deoxy-D-xylulose 5-phosphate. Pyruvate + D-Glyceraldehyde 3-phosphate <=> 1-Deoxy-D-xylulose 5-phosphate + CO2 (R05636, EC 2.2.1.7). Catalysed by 1-deoxy-D-xylulose-5-phosphate synthase: dxs (AB5L97_08630).
* [Enzyme]-cysteine + L-Cysteine => [Enzyme]-S-sulfanylcysteine. [Enzyme]-cysteine + L-Cysteine <=> [Enzyme]-S-sulfanylcysteine + L-Alanine (R07460, EC 2.8.1.7). Catalysed by cysteine desulfurase: AB5L97_11405, AB5L97_12370.

Other genes on the map
* AB5L97_11970: ribosome small subunit-dependent GTPase
